Organism: Cardamine hirsuta
Source: MapMan bin assignment (PLAZA 5.0)

Genes assigned to this bin (1):
- CARHR101430

MapMan bin: Cell cycle organisation > DNA replication > initiation > auxiliary factor (CDC45)
Identifier: 13.2.2.1
Parent bin: Cell cycle organisation > DNA replication > initiation
